Organism: Exophiala aquamarina CBS 119918. Proteins placed by automatic annotation (unreviewed entries).

Member: pyridoxal 5'-phosphate synthase (glutamine hydrolyzing) (EC 4.3.3.6). Genes: A1O9_10628 (A0A072PC82), A1O9_03046 (A0A072Q0R2)
  aldehydo-D-ribose 5-phosphate + D-glyceraldehyde 3-phosphate + L-glutamine = pyridoxal 5'-phosphate + L-glutamate + phosphate + 3 H2O + H(+) [RHEA:31507]

Pathway: pyridoxal 5'-phosphate biosynthesis (cofactor biosynthesis) in Exophiala aquamarina CBS 119918.
